TCA cycle, glyoxylate bypass in Prodigiosinella LS101

Genome GCF_030388725.1 (Gammaproteobacteria); 2 of 2 orthologous groups present.

- AceA, Isocitrate lyase (COG2224; EC 4.1.3.1): PCO85_RS20605 (WP_021013314.1, 436 aa)
  D-threo-isocitrate = glyoxylate + succinate
- AceB, Malate synthase (COG2225; EC 2.3.3.9): PCO85_RS20610 (WP_290180761.1, 532 aa)
  glyoxylate + acetyl-CoA + H2O = (S)-malate + CoA + H(+)
